Organism: Brachypodium distachyon
Source: MapMan bin assignment (PLAZA 5.0)

Cellulose (49):
- Bradi3g01078
- Bradi4g45531
- LOC100821105 (probable cellulose synthase A catalytic subunit 1 [UDP-forming])
- LOC100822586 (probable cellulose synthase A catalytic subunit 2 [UDP-forming])
- LOC100823628 (COBRA-like protein 1)
- LOC100824732 (kinesin-like protein KIN-4A)
- LOC100825996 (uncharacterized membrane protein At1g16860)
- LOC100826447 (kinesin light chain)
- LOC100827707 (protein CELLULOSE SYNTHASE INTERACTIVE 3)
- LOC100828646 (COBRA-like protein 10)
- LOC100828851 (uncharacterized LOC100828851)
- LOC100829029 (COBRA-like protein 5)
- LOC100829209 (proline-rich receptor-like protein kinase PERK2)
- LOC100829328 (COBRA-like protein 2)
- LOC100830407 (endoglucanase 15)
- LOC100830844 (cellulose synthase A catalytic subunit 7 [UDP-forming])
- LOC100831182 (chitinase-like protein 1)
- LOC100831307 (COBRA-like protein 7)
- LOC100832217 (endoglucanase 11)
- LOC100832231 (endoglucanase 3)
- LOC100832508 (probable cellulose synthase A catalytic subunit 3 [UDP-forming])
- LOC100832736 (probable glycosyltransferase STELLO1)
- LOC100833063 (glycosyltransferase-like At2g41451)
- LOC100833360 (probable cellulose synthase A catalytic subunit 5 [UDP-forming])
- LOC100833611 (probable cellulose synthase A catalytic subunit 8 [UDP-forming])
- LOC100833843 (uncharacterized LOC100833843)
- LOC100834026 (probable mixed-linked glucan synthase 6)
- LOC100834535 (endoglucanase 9)
- LOC100834747 (COBRA-like protein 3)
- LOC100834910 (probable glycosyltransferase STELLO2)
- LOC100836004 (uncharacterized LOC100836004)
- LOC100836131 (endoglucanase 2)
- LOC100836600 (putative cellulose synthase A catalytic subunit 11 [UDP-forming])
- LOC100836715 (endoglucanase 13)
- LOC100836855 (glycosyltransferase-like KOBITO 1)
- LOC100837454 (COBRA-like protein 7)
- LOC100837851 (COBRA-like protein 6)
- LOC100837994 (cellulose synthase A catalytic subunit 4 [UDP-forming])
- LOC100838115 (probable cellulose synthase A catalytic subunit 6 [UDP-forming])
- LOC100838974 (protein CELLULOSE SYNTHASE INTERACTIVE 1)
- LOC100840674 (COBRA-like protein 7)
- LOC100842283 (COBRA-like protein 3)
- LOC100842460 (chitinase-like protein 1)
- LOC100842910 (endoglucanase 10)
- LOC100843814 (cellulose synthase A catalytic subunit 9 [UDP-forming])
- LOC100844035 (endoglucanase 17)
- LOC100844386 (uncharacterized membrane protein At1g16860)
- LOC100845310 (uncharacterized membrane protein At1g16860)
- LOC100846262 (endoglucanase 12)

Casparian strip formation (5):
LOC100827497, LOC100833156, LOC100835240, LOC100836776, LOC100842918

Hemicellulose (138):
Bradi1g03940, Bradi1g03972, Bradi3g58046, LOC100822144, LOC100822242, LOC100822478, LOC100822931, LOC100823235, LOC100823740, LOC100824050, LOC100824060, LOC100824260, LOC100824528, LOC100825224, LOC100825423, LOC100825472, LOC100825744, LOC100825779, LOC100825801, LOC100825910, LOC100826094, LOC100826187, LOC100826231, LOC100826402, LOC100826583,
LOC100826658, LOC100826716, LOC100826830, LOC100827027, LOC100827081, LOC100827122, LOC100827153, LOC100827470, LOC100828169, LOC100828260, LOC100828920, LOC100829332, LOC100829411, LOC100829552, LOC100829640, LOC100829991, LOC100830089, LOC100830147, LOC100830337, LOC100830399, LOC100830581, LOC100830622, LOC100830631, LOC100830642, LOC100830646,
LOC100831545, LOC100831608, LOC100831615, LOC100831892, LOC100832038, LOC100832070, LOC100832374, LOC100832425, LOC100832428, LOC100832484, LOC100832792, LOC100833241, LOC100833243, LOC100833479, LOC100833601, LOC100833648, LOC100833936, LOC100834026, LOC100834548, LOC100834615, LOC100834644, LOC100835066, LOC100835145, LOC100835571, LOC100835653,
LOC100835779, LOC100836031, LOC100836086, LOC100836340, LOC100836452, LOC100836691, LOC100837081, LOC100837095, LOC100837177, LOC100837699, LOC100837935, LOC100837961, LOC100838848, LOC100838975, LOC100838993, LOC100839135, LOC100839319, LOC100839476, LOC100840217, LOC100840288, LOC100840412, LOC100840450, LOC100840709, LOC100840877, LOC100840880,
LOC100841465, LOC100841498, LOC100841920, LOC100842064, LOC100842146, LOC100842322, LOC100842729, LOC100842863, LOC100842881, LOC100843059, LOC100843066, LOC100843114, LOC100843309, LOC100843459, LOC100843829, LOC100843905, LOC100844228, LOC100844505, LOC100844935, LOC100844966, LOC100845100, LOC100845134, LOC100845388, LOC100845417, LOC100845686,
LOC100845855, LOC100846004, LOC100846205, LOC100846246, LOC100846502, LOC100846843, LOC100846892, LOC104581336, LOC104581847, LOC104582485, LOC104583874, LOC104585564, LOC106866898

Pectin (108):
LOC100826837, LOC100842780, LOC100826449, LOC100836238, LOC100832198, LOC100825597, LOC100831627, LOC100824585, LOC100830170, LOC100829073, LOC100829973, LOC100824459, LOC100841115, LOC100841088, LOC100828384, LOC100828240, LOC100835575, LOC100821285, LOC100823522, LOC100831938, LOC100831409, LOC100821108, LOC100839124, LOC100837296, LOC100831935,
LOC100843486, Bradi1g19360, LOC100838364, LOC100829314, LOC100826722, Bradi5g23550, LOC100837556, LOC100845775, LOC100834047, LOC100831738, LOC100842758, LOC100830406, LOC100835111, LOC100840809, LOC100837473, LOC100827884, LOC100826488, LOC100843877, LOC100827238, LOC100836300, LOC100840363, LOC100832521, LOC100836397, LOC100827276, LOC100845585,
LOC100843109, LOC100844814, LOC100840283, LOC100830734, LOC100845815, LOC100843977, LOC100829091, Bradi2g24670, LOC100841630, LOC100828727, LOC100844833, LOC100823004, LOC100823750, LOC100826851, LOC100834927, LOC100827251, LOC100835795, LOC100823625, LOC100826267, LOC100830971, LOC100839509, LOC100829530, LOC100846353, LOC100832421, LOC100825667,
LOC100835600, LOC100829331, LOC104585399, Bradi2g03212, LOC100827077, LOC100831351, LOC100836039, LOC100835739, LOC100826602, LOC100835862, LOC100834569, LOC100836721, LOC100825122, LOC100842200, LOC100838778, LOC100843259, LOC100833615, LOC100837431, LOC100832280, LOC100821178, LOC100837928, LOC100841567, LOC100838689, LOC100826604, LOC100831836,
LOC100826215, LOC100823204, LOC100838543, LOC100822897, LOC100820868, LOC100828174, LOC100839503, LOC100821937

Proteins (103):
Bradi1g71982, Bradi3g09930, Bradi3g09960, Bradi3g45951, Bradi4g05479, Bradi5g12865, LOC100820885, LOC100820912, LOC100820933, LOC100821629, LOC100822371, LOC100822534, LOC100822967, LOC100822974, LOC100823152, LOC100823155, LOC100823156, LOC100823450, LOC100823967, LOC100824284, LOC100824475, LOC100825043, LOC100825525, LOC100826126, LOC100826330,
LOC100827501, LOC100828765, LOC100829067, LOC100829170, LOC100829377, LOC100830249, LOC100830411, LOC100830494, LOC100830612, LOC100830687, LOC100830994, LOC100831407, LOC100831613, LOC100831621, LOC100832347, LOC100832444, LOC100832524, LOC100832835, LOC100832873, LOC100833150, LOC100833547, LOC100833595, LOC100833960, LOC100834157, LOC100834396,
LOC100835016, LOC100835024, LOC100836123, LOC100836355, LOC100836751, LOC100836917, LOC100836970, LOC100837295, LOC100837589, LOC100837795, LOC100837871, LOC100838202, LOC100838253, LOC100838269, LOC100838280, LOC100838352, LOC100838813, LOC100839070, LOC100839117, LOC100839170, LOC100839424, LOC100839578, LOC100839937, LOC100840002, LOC100840788,
LOC100840935, LOC100841038, LOC100841155, LOC100841459, LOC100842066, LOC100842093, LOC100842115, LOC100842198, LOC100842271, LOC100842571, LOC100842687, LOC100843207, LOC100843880, LOC100843943, LOC100844111, LOC100844161, LOC100844234, LOC100844303, LOC100844402, LOC100844838, LOC100845433, LOC100845452, LOC100845680, LOC100845970, LOC100846551,
LOC104581771, LOC104581894, LOC104583375

Hydroxycinnamic acids (3):
LOC100824969 LOC100832146 LOC100832456

Lignin (48):
- LOC100823638 (hydroxycinnamoyltransferase 1)
- LOC100840064 (NADPH--cytochrome P450 reductase)
- LOC100845373 (putative laccase-5)
- LOC100835303 (laccase-4)
- LOC100837832 (NADPH--cytochrome P450 reductase)
- LOC100843353 (laccase-13)
- LOC100837670 (putative laccase-11)
- LOC100835131 (tricin synthase 2)
- LOC100823251 (peroxidase 72)
- LOC100821481 (caffeoyl-CoA O-methyltransferase 1)
- LOC100846597 (peroxidase 72)
- LOC100834823 (tricin synthase 2)
- LOC100823956 (cytochrome P450 84A1)
- LOC100841122 (peroxidase 9)
- Bradi1g24910
- LOC100821527 (hydroxycinnamoyltransferase 2)
- LOC100824818 (NADPH--cytochrome P450 reductase)
- LOC100835440 (tricin synthase 1)
- LOC100835531 (cytochrome P450 98A1)
- LOC100825612 (probable steroid-binding protein 3)
- LOC100844858 (laccase-13)
- LOC100833404 (cytochrome P450 84A1)
- LOC100823680 (cinnamoyl-CoA reductase 1)
- LOC100832790 (cinnamoyl-CoA reductase 1)
- LOC100831271 (cinnamoyl-CoA reductase 2)
- LOC100826415 (cytochrome P450 84A1)
- LOC100837611 (laccase-22)
- LOC100823836 (peroxidase 72)
- LOC100823534 (cinnamoyl-CoA reductase 1)
- LOC100838545 (beta-glucosidase 16)
- LOC100844503 (membrane steroid-binding protein 1)
- LOC100840321 (cinnamoyl-CoA reductase 2)
- LOC100834223 (tricin synthase 1)
- LOC100822439 (cinnamoyl-CoA reductase 1)
- LOC100832183 (laccase-10)
- LOC100843210 (probable caffeoyl-CoA O-methyltransferase At4g26220)
- LOC100842874 (membrane steroid-binding protein 1)
- LOC100844550 (laccase-4)
- Bradi3g54960
- CAD5 (probable cinnamyl alcohol dehydrogenase)
- LOC100844871 (peroxidase 72)
- LOC100840920 (3'-N-debenzoyl-2'-deoxytaxol N-benzoyltransferase-like)
- LOC100838607 (flavone O-methyltransferase 1)
- LOC100824330 (membrane-associated progesterone-binding protein 4)
- LOC100842567 (membrane steroid-binding protein 2)
- LOC100831132 (cinnamoyl-CoA reductase 1)
- LOC100843553 (peroxidase 72)
- LOC100843130 (probable inactive beta-glucosidase 14)

Callose (14):
LOC100839197, LOC100843972, LOC100844819, LOC100846251, LOC100828774, LOC100823277, LOC100836619, LOC100827650, LOC100826275, LOC100833455, LOC100833179, LOC100839807, LOC100833658, LOC100827979

Sporopollenin (15):
- LOC100825817 (uncharacterized LOC100825817)
- LOC112268510 (tetraketide alpha-pyrone reductase 2)
- LOC100842013 (protein DEFECTIVE IN EXINE FORMATION 1)
- LOC112268508 (cytochrome P450 703A2)
- LOC100821663 (4-coumarate--CoA ligase-like 9)
- LOC100837730 (PHD finger protein PERSISTENT TAPETAL CELL 1)
- LOC100845156 (fatty acyl-CoA reductase 2)
- LOC100830867 (uncharacterized LOC100830867)
- LOC100829957 (tetraketide alpha-pyrone reductase 1)
- LOC100841550 (tetraketide alpha-pyrone reductase 1-like)
- LOC100836009 (ABC transporter G family member 26)
- LOC100827415 (cytochrome P450 704B1)
- LOC100830237 (type III polyketide synthase B)
- LOC100822254 (type III polyketide synthase A)
- LOC100834868 (transcription factor MYB80)

Cutin and suberin (52):
- Bradi3g15950
- Bradi3g48830
- LOC100821253 (protein ECERIFERUM 3)
- LOC100822349 (fatty acyl-CoA reductase 1)
- LOC100823928 (probable lysophospholipase BODYGUARD 4)
- LOC100824003 (fatty acyl-CoA reductase 3)
- LOC100824104 (cytochrome P450 86B1)
- LOC100825208 (protein ECERIFERUM 1)
- LOC100826675 (GDSL esterase/lipase LTL1)
- LOC100826718 (omega-hydroxypalmitate O-feruloyl transferase)
- LOC100826872 (probable lysophospholipase BODYGUARD 3)
- LOC100827426 (probable fatty acyl-CoA reductase 4)
- LOC100828390 (cytochrome b5)
- LOC100828801 (BAHD acyltransferase DCR)
- LOC100829499 (GDSL esterase/lipase At5g33370)
- LOC100830606 (NADH--cytochrome b5 reductase 1)
- LOC100830847 (protein HOTHEAD)
- LOC100830852 (probable lysophospholipase BODYGUARD 1)
- LOC100831499 (GDSL esterase/lipase LTL1)
- LOC100831606 (ABC transporter G family member 11)
- LOC100831901 (cytochrome b5)
- LOC100832356 (ABC transporter G family member 11)
- LOC100832673 (cytochrome b5)
- LOC100832939 (glycerol-3-phosphate 2-O-acyltransferase 6)
- LOC100833093
- LOC100833251 (cytochrome P450 86A1)
- LOC100833295 (protein ECERIFERUM 1)
- LOC100833807 (protein ECERIFERUM 1)
- LOC100833914 (protein ECERIFERUM 1)
- LOC100836128 (cytochrome b5)
- LOC100836245 (O-acyltransferase WSD1)
- LOC100836391 (protein HOTHEAD)
- LOC100836907 (cytochrome b5)
- LOC100837880 (cytochrome b5)
- LOC100837885 (ethylene-responsive transcription factor WIN1)
- LOC100837949 (protein ECERIFERUM 1)
- LOC100838392 (cytochrome P450 86A2)
- LOC100839207 (O-acyltransferase WSD1)
- LOC100840291 (ethylene-responsive transcription factor WIN1)
- LOC100840639 (non-specific lipid transfer protein GPI-anchored 1)
- LOC100841331 (ABC transporter G family member 12)
- LOC100841405 (protein ECERIFERUM 3)
- LOC100841724 (O-acyltransferase WSD1)
- LOC100841834 (NADH--cytochrome b5 reductase 1)
- LOC100842081 (fatty acyl-CoA reductase 1)
- LOC100842391 (putative fatty acyl-CoA reductase 7)
- LOC100842466 (GDSL esterase/lipase At5g33370)
- LOC100843158 (omega-hydroxypalmitate O-feruloyl transferase)
- LOC100843568 (protein ECERIFERUM 3)
- LOC100844081 (O-acyltransferase WSD1)
- LOC100845289 (glycerol-3-phosphate acyltransferase 5)
- LOC100845869 (cytochrome P450 77A4)

MapMan bin: Cell wall organisation
Identifier: 21
Child terms with annotated genes: Cell wall organisation > cellulose (49); Cell wall organisation > Casparian strip formation (5); Cell wall organisation > hemicellulose (138); Cell wall organisation > pectin (108); Cell wall organisation > cell wall proteins (103); Cell wall organisation > cell wall hydroxycinnamic acids (3); Cell wall organisation > lignin (48); Cell wall organisation > callose (14); Cell wall organisation > sporopollenin (15); Cell wall organisation > cutin and suberin (52)
